Lipid IV(A) biosynthesis in Solemya pervernicosa gill symbiont

Class: Glycolipid biosynthesis. Proteins placed by automatic annotation (unreviewed entries).

Sub-pathway: lipid IV(A) from (3R)-3-hydroxytetradecanoyl-[acyl-carrier-protein] and UDP-N-acetyl-alpha-D-glucosamine
Step 1 of 6: acyl-[acyl-carrier-protein]--UDP-N-acetylglucosamine O-acyltransferase (EC 2.3.1.129). Genes: lpxA (BOW53_04820, A0A1T2L815)
  a (3R)-hydroxyacyl-[ACP] + UDP-N-acetyl-alpha-D-glucosamine = a UDP-3-O-[(3R)-3-hydroxyacyl]-N-acetyl-alpha-D-glucosamine + holo-[ACP] [RHEA:67812]
Step 2 of 6: UDP-3-O-acyl-N-acetylglucosamine deacetylase (EC 3.5.1.108). Genes: lpxC (BOW53_02265, A0A1T2L9S2)
  a UDP-3-O-[(3R)-3-hydroxyacyl]-N-acetyl-alpha-D-glucosamine + H2O = a UDP-3-O-[(3R)-3-hydroxyacyl]-alpha-D-glucosamine + acetate [RHEA:67816]
Step 4 of 6: UDP-2,3-diacylglucosamine diphosphatase (EC 3.6.1.54). Genes: lpxH (BOW53_06315, A0A1T2L6V2)
  UDP-2-N,3-O-bis[(3R)-3-hydroxytetradecanoyl]-alpha-D-glucosamine + H2O = 2-N,3-O-bis[(3R)-3-hydroxytetradecanoyl]-alpha-D-glucosaminyl 1-phosphate + UMP + 2 H(+) [RHEA:25213]
Step 6 of 6: tetraacyldisaccharide 4'-kinase (EC 2.7.1.130). Genes: lpxK (BOW53_01660, A0A1T2LAI9)
  a lipid A disaccharide + ATP = a lipid IVA + ADP + H(+) [RHEA:67840]
